Organism: Zoysia japonica ssp. nagirizaki
Source: MapMan bin assignment (PLAZA 5.0)

Genes assigned to this bin (2):
- Zjn_sc00020.1.g02770.1.am.mk
- Zjn_sc00017.1.g04940.1.am.mk

MapMan bin: Amino acid metabolism > biosynthesis > pyruvate family > pyruvate-derived amino acids > acetolactate synthase complex > catalytic subunit
Identifier: 4.1.3.2.1.1
Parent bin: Amino acid metabolism > biosynthesis > pyruvate family > pyruvate-derived amino acids > acetolactate synthase complex
